EMBL GEMs Nautilia profundicola AmH: Citric Acid Cycle
Organism: Nautilia profundicola AmH
8 reactions and 9 genes.
The model file names no subsystems; reactions are grouped by the subsystem or pathway that their identifiers have in BiGG, VMH, KEGG or MetaCyc, so a group may be only a fragment of its pathway.

reaction | equation | compartment | EC | gene rule | PMID
ATP-Citrate lyase | ATP + Citrate + CoA -> Acetyl-CoA + ADP + Oxaloacetate + Phosphate | cytosol | 4.1.3.6 | WP_012663645.1 and WP_015901970.1 | -
Malate dehydrogenase | L-Malate + NAD+ <-> H+ + NADH + Oxaloacetate | cytosol | 1.1.1.37 | WP_012663780.1 | -
Aconitase | Citrate <-> Isocitrate | cytosol | 4.2.1.3 | WP_015902639.1 | -
Aconitase (half-reaction B, Isocitrate hydro-lyase) | Cis-Aconitate + H2O <-> Isocitrate | cytosol | 4.2.1.3 | WP_015902639.1 | -
Isocitrate dehydrogenase (NADP) | Isocitrate + NADP+ <-> 2-Oxoglutarate + CO2 + NADPH | cytosol | 1.1.1.42 | WP_015901758.1 | -
Aconitase (half-reaction A, Citrate hydro-lyase) | Citrate <-> Cis-Aconitate + H2O | cytosol | 4.2.1.3 | WP_015902639.1 | -
Fumarase | Fumarate + H2O <-> L-Malate | cytosol | 4.2.1.2 | WP_012663767.1 and WP_015902285.1 | -
Succinyl-CoA synthetase (ADP-forming) | ATP + CoA + Succinate <-> ADP + Phosphate + Succinyl-CoA | cytosol | 6.2.1.5 | WP_015901776.1 and WP_015902751.1 | -

Genes: WP_012663645.1, WP_015901970.1, WP_015902639.1, WP_012663767.1, WP_015902285.1, WP_015901758.1, WP_012663780.1, WP_015901776.1, WP_015902751.1